One subsystem of AGORA2 Paeniclostridium sordellii W2946, a genome-scale metabolic model of Paeniclostridium sordellii W2946, version 2.01: 44 reactions and 32 genes.
Reactions are grouped by the subsystem they have in other AGORA2 strains.

- 2,3-cyclic UMP(1-) + H2O => 3-UMP(2-) + H+ in the cytoplasm. 2,3-Cyclic UMP 3-nucleotidohydrolase (EC 3.1.4.16), encoded by Paeniclostridium_sordellii_W2946__.RAST.CDS.1897 or Paeniclostridium_sordellii_W2946__.RAST.CDS.1674 or Paeniclostridium_sordellii_W2946__.RAST.CDS.1896.
- 2,3-Cyclic CMP + H2O => 3-cmp + H+ in the cytoplasm. 2,3-Cyclic CMP 3-nucleotidohydrolase (EC 3.1.4.16), encoded by Paeniclostridium_sordellii_W2946__.RAST.CDS.1896 or Paeniclostridium_sordellii_W2946__.RAST.CDS.1674 or Paeniclostridium_sordellii_W2946__.RAST.CDS.1897.
- 2,3-Cyclic AMP + H2O => 3-AMP(2-) + H+ in the cytoplasm. 2,3-Cyclic AMP 3-nucleotidohydrolase (EC 3.1.4.16), encoded by Paeniclostridium_sordellii_W2946__.RAST.CDS.1897 or Paeniclostridium_sordellii_W2946__.RAST.CDS.1674 or Paeniclostridium_sordellii_W2946__.RAST.CDS.1896.
- 2,3-Cyclic GMP + H2O => 3-GMP + H+ in the cytoplasm. 2,3-Cyclic GMP 3-nucleotidohydrolase (EC 3.1.4.16), encoded by Paeniclostridium_sordellii_W2946__.RAST.CDS.1897 or Paeniclostridium_sordellii_W2946__.RAST.CDS.1674 or Paeniclostridium_sordellii_W2946__.RAST.CDS.1896.
- AMP + ATP <=> 2 ADP in the cytoplasm. Adenylate Kinase (EC 2.7.4.3), encoded by Paeniclostridium_sordellii_W2946__.RAST.CDS.2269.
- AMP + triphosphate(5-) <=> ADP + Diphosphate in the cytoplasm. adenylate kinase (Inorganic triphosphate) (EC 2.7.4.3), encoded by Paeniclostridium_sordellii_W2946__.RAST.CDS.2269.
- ADPribose + H2O => AMP + 2 H+ + alpha-D-Ribose 5-phosphate in the cytoplasm. ADPribose Diphosphatase (EC 3.6.1.13), encoded by Paeniclostridium_sordellii_W2946__.RAST.CDS.2102 or Paeniclostridium_sordellii_W2946__.RAST.CDS.2550.
- L-aspartate + GTP + IMP => N6-(1,2-Dicarboxyethyl)-AMP + GDP + 2 H+ + phosphate in the cytoplasm. Adenylosuccinate Synthase (EC 6.3.4.4), encoded by Paeniclostridium_sordellii_W2946__.RAST.CDS.3298.
- H2O + adenosine 3,5-bismonophosphate(4-) => AMP + phosphate in the cytoplasm. 3, 5-Bisphosphate Nucleotidase (EC 3.1.3.7, 3.1.3.97), no gene assigned.
- ATP + Cytidine => ADP + CMP + H+ in the cytoplasm. ATPcytidine 5-Phosphotransferase (EC 2.7.1.213, 2.7.1.48), encoded by Paeniclostridium_sordellii_W2946__.RAST.CDS.2559 or Paeniclostridium_sordellii_W2946__.RAST.CDS.2985.
- Cytidine + GTP => CMP + GDP + H+ in the cytoplasm. cytidine kinase (GTP) (EC 2.7.1.213, 2.7.1.48), encoded by Paeniclostridium_sordellii_W2946__.RAST.CDS.2559 or Paeniclostridium_sordellii_W2946__.RAST.CDS.2985.
- Cytidine + ITP(3-) => CMP + H+ + IDP(3-) in the cytoplasm. ITPcytidine 5-phosphotransferase (EC 2.7.4.14), encoded by Paeniclostridium_sordellii_W2946__.RAST.CDS.877.
- ATP + CMP <=> ADP + CDP in the cytoplasm. Cytidylate Kinase (CMP) (EC 2.7.4.14, 2.7.4.25), encoded by Paeniclostridium_sordellii_W2946__.RAST.CDS.877.
- ATP + CDP <=> ADP + CTP in the cytoplasm. Nucleoside-Diphosphate Kinase (ATP:CDP) (EC 2.7.4.6), no gene assigned.
- CTP + Reduced thioredoxin => dCTP + H2O + Oxidized thioredoxin in the cytoplasm. ribonucleoside-triphosphate reductase (CTP) (EC 1.17.4.2), encoded by Paeniclostridium_sordellii_W2946__.RAST.CDS.2302 or Paeniclostridium_sordellii_W2946__.RAST.CDS.2372.
- CDP + Reduced thioredoxin => dCDP + H2O + Oxidized thioredoxin in the cytoplasm. Ribonucleoside-Diphosphate Reductase (CDP) (EC 1.17.4.1), encoded by Paeniclostridium_sordellii_W2946__.RAST.CDS.870 and Paeniclostridium_sordellii_W2946__.RAST.CDS.869 and unknown gene.
- ATP + dCMP <=> ADP + dCDP in the cytoplasm. Cytidylate Kinase (dCMP) (EC 2.7.4.13, 2.7.4.14, 2.7.4.25), encoded by Paeniclostridium_sordellii_W2946__.RAST.CDS.877.
- 2-deoxyadenosine + H2O + H+ => Deoxyinosine + Ammonium in the cytoplasm. Deoxyadenosine Deaminase (EC 3.5.4.4), encoded by Paeniclostridium_sordellii_W2946__.RAST.CDS.742 or Paeniclostridium_sordellii_W2946__.RAST.CDS.1266.
- ATP + 2-deoxyadenosine => ADP + dAMP(2-) + H+ in the cytoplasm. Deoxyadenosine Kinase (EC 2.7.1.145, 2.7.1.74, 2.7.1.76), encoded by (Paeniclostridium_sordellii_W2946__.RAST.CDS.3186 or Paeniclostridium_sordellii_W2946__.RAST.CDS.3185) and (Paeniclostridium_sordellii_W2946__.RAST.CDS.3185 or Paeniclostridium_sordellii_W2946__.RAST.CDS.3186).
- ATP + dAMP(2-) <=> ADP + dADP in the cytoplasm. ATP:AMP Phosphotransferase Ec:2.7.4.11, encoded by Paeniclostridium_sordellii_W2946__.RAST.CDS.2269.
- dATP + GMP <=> dADP + GDP in the cytoplasm. guanylate kinase (GMPdATP) (EC 2.7.4.8), encoded by Paeniclostridium_sordellii_W2946__.RAST.CDS.2488.
- ATP + Deoxyuridine => ADP + dUMP + H+ in the cytoplasm. Deoxyuridine Kinase (ATP:Deoxyuridine) (EC 2.7.1.145, 2.7.1.21), encoded by Paeniclostridium_sordellii_W2946__.RAST.CDS.3398.
- Deoxyuridine + phosphate <=> 2-Deoxy-D-ribose 1-phosphate + uracil in the cytoplasm. Deoxyuridine Phosphorylase (EC 2.4.2.1, 2.4.2.2, 2.4.2.3, 2.4.2.4), encoded by Paeniclostridium_sordellii_W2946__.RAST.CDS.901 or Paeniclostridium_sordellii_W2946__.RAST.CDS.2554 or Paeniclostridium_sordellii_W2946__.RAST.CDS.1913 or Paeniclostridium_sordellii_W2946__.RAST.CDS.658 or Paeniclostridium_sordellii_W2946__.RAST.CDS.656 or Paeniclostridium_sordellii_W2946__.RAST.CDS.2555.
- H2O + IMP + NAD+ => H+ + NADH + Xanthosine 5-phosphate in the cytoplasm. IMP Dehydrogenase (EC 1.1.1.205), encoded by Paeniclostridium_sordellii_W2946__.RAST.CDS.1470 or Paeniclostridium_sordellii_W2946__.RAST.CDS.3379 or Paeniclostridium_sordellii_W2946__.RAST.CDS.3194.
- ATP + L-glutamine + H2O + Xanthosine 5-phosphate => AMP + L-glutamate + GMP + 2 H+ + Diphosphate in the cytoplasm. GMP Synthase (EC 6.3.5.2), encoded by Paeniclostridium_sordellii_W2946__.RAST.CDS.3195.
- ATP + GMP <=> ADP + GDP in the cytoplasm. Guanylate Kinase (GMP:ATP) (EC 2.7.4.8), encoded by Paeniclostridium_sordellii_W2946__.RAST.CDS.2488.
- ATP + GDP <=> ADP + GTP in the cytoplasm. Nucleoside-Diphosphate Kinase (ATP:GDP) (EC 2.7.4.6), no gene assigned.
- ATP + UDP <=> ADP + UTP in the cytoplasm. Nucleoside-Diphosphate Kinase (ATP:UDP) (EC 2.7.4.6), no gene assigned.
- Cytidine + UTP => CMP + H+ + UDP in the cytoplasm. UTPcytidine 5-phosphotransferase (EC 2.7.1.48), encoded by Paeniclostridium_sordellii_W2946__.RAST.CDS.2559 or Paeniclostridium_sordellii_W2946__.RAST.CDS.2985.
- Reduced thioredoxin + UTP => dUTP + H2O + Oxidized thioredoxin in the cytoplasm. ribonucleoside-triphosphate reductase (UTP) (EC 1.17.4.2), encoded by Paeniclostridium_sordellii_W2946__.RAST.CDS.2372 or Paeniclostridium_sordellii_W2946__.RAST.CDS.2302.
- Adenosine + phosphate <=> Adenine + alpha-D-Ribose 1-phosphate in the cytoplasm. Purine-Nucleoside Phosphorylase (Adenosine) (EC 2.4.2.1), encoded by Paeniclostridium_sordellii_W2946__.RAST.CDS.901 or Paeniclostridium_sordellii_W2946__.RAST.CDS.2554 or Paeniclostridium_sordellii_W2946__.RAST.CDS.1913 or Paeniclostridium_sordellii_W2946__.RAST.CDS.658.
- Adenine + H2O + H+ => Hypoxanthine + Ammonium in the cytoplasm. adenine deaminase (EC 3.5.4.2), encoded by Paeniclostridium_sordellii_W2946__.RAST.CDS.468.
- phosphate + xanthosine <=> alpha-D-Ribose 1-phosphate + Xanthine in the cytoplasm. Purine-Nucleoside Phosphorylase (Xanthosine) (EC 2.4.2.-, 2.4.2.1), encoded by Paeniclostridium_sordellii_W2946__.RAST.CDS.658 or Paeniclostridium_sordellii_W2946__.RAST.CDS.901 or Paeniclostridium_sordellii_W2946__.RAST.CDS.2554 or Paeniclostridium_sordellii_W2946__.RAST.CDS.1913.
- ADP + Reduced thioredoxin => dADP + H2O + Oxidized thioredoxin in the cytoplasm. Ribonucleoside-Diphosphate Reductase (ADP) (EC 1.17.4.1), encoded by Paeniclostridium_sordellii_W2946__.RAST.CDS.870 and Paeniclostridium_sordellii_W2946__.RAST.CDS.869 and unknown gene.
- GDP + Reduced thioredoxin => dGDP + H2O + Oxidized thioredoxin in the cytoplasm. Ribonucleoside-Diphosphate Reductase (GDP) (EC 1.17.4.1), encoded by unknown gene and Paeniclostridium_sordellii_W2946__.RAST.CDS.870 and Paeniclostridium_sordellii_W2946__.RAST.CDS.869.
- ATP + dGMP <=> ADP + dGDP in the cytoplasm. Deoxyguanylate Kinase (dGMP:ATP) (EC 2.7.4.12, 2.7.4.13, 2.7.4.8), encoded by Paeniclostridium_sordellii_W2946__.RAST.CDS.2488.
- Reduced thioredoxin + UDP => dUDP + H2O + Oxidized thioredoxin in the cytoplasm. Ribonucleoside-Diphosphate Reductase (UDP) (EC 1.17.4.1), encoded by Paeniclostridium_sordellii_W2946__.RAST.CDS.870 and Paeniclostridium_sordellii_W2946__.RAST.CDS.869 and unknown gene.
- ATP + Reduced thioredoxin => dATP + H2O + Oxidized thioredoxin in the cytoplasm. ribonucleoside-triphosphate reductase (ATP) (EC 1.17.4.2), encoded by Paeniclostridium_sordellii_W2946__.RAST.CDS.2372 or Paeniclostridium_sordellii_W2946__.RAST.CDS.2302.
- GTP + Reduced thioredoxin => dGTP + H2O + Oxidized thioredoxin in the cytoplasm. ribonucleoside-triphosphate reductase (GTP) (EC 1.17.4.2), encoded by Paeniclostridium_sordellii_W2946__.RAST.CDS.2372 or Paeniclostridium_sordellii_W2946__.RAST.CDS.2302.
- ATP + Thymidine => ADP + dTMP + H+ in the cytoplasm. Thymidine Kinase (ATP:Thymidine) (EC 2.7.1.145, 2.7.1.21), encoded by Paeniclostridium_sordellii_W2946__.RAST.CDS.3398.
- ATP + dTMP => ADP + dTDP in the cytoplasm. DTMP Kinase (EC 2.7.4.12, 2.7.4.13, 2.7.4.9), encoded by Paeniclostridium_sordellii_W2946__.RAST.CDS.3457.
- ATP + dTDP <=> ADP + dTTP in the cytoplasm. Nucleoside-Diphosphate Kinase (ATP:dTDP) (EC 2.7.4.6), no gene assigned.
- ATP + UMP <=> ADP + UDP in the cytoplasm. UMP Kinase (EC 2.7.4.14, 2.7.4.22, 2.7.4.4), no gene assigned.
- ATP + Deoxyguanosine => ADP + dGMP + H+ in the cytoplasm. ATP:Deoxyguanosine 5-Phosphotransferase (EC 2.7.1.113), encoded by (Paeniclostridium_sordellii_W2946__.RAST.CDS.3185 or Paeniclostridium_sordellii_W2946__.RAST.CDS.3186) and (Paeniclostridium_sordellii_W2946__.RAST.CDS.3185 or Paeniclostridium_sordellii_W2946__.RAST.CDS.3186).

Subsystem: Nucleotide interconversion